adenosine signaling pathway
Mus musculus, Rat Genome Database Pathway Ontology annotations

Adenosine signaling is involved in the regulation of several physiological processes. It uses four receptors of the GPCR family that activate the Gaphas or Galphai types of G proteins to increase or decrease the levels of cAMP. The adenosine receptors are a class of purinergic or purinoreceptors.

Identifier: PW:0000998
Parent terms: is a nucleoside and nucleotide mediated signaling pathway
Evidence codes: ISO sequence orthology

Genes annotated directly: ISO from SMPDB (39):
Adcy2, Adora2a, Adora2b, Akt1, Arhgef7, Atf2, Bad, Braf, Cdc42, Chuk, Creb1, Elk1, Gnas, Gnb1, Gng12, Hras, Ikbkb, Jun, Map2k2, Map2k6, Map2k7, Map3k1, Map3k4, Mapk1, Mapk11,
Mapk8, Nfkb1, Nfkb2, Nfkbia, Pak1, Pard6a, Pdpk1, Pik3ca, Prkacb, Prkcz, Rap1a, Rapgef2, Rapgef3, Rps6ka1
